Organism: Vaccinium macrocarpon
Source: MapMan bin assignment (PLAZA 5.0)

Genes assigned to this bin (1):
- vmacro15094

MapMan bin: RNA processing > ribonuclease activities > RNA-dependent RNase P complex > component RPP38/POP3
Identifier: 16.6.3.3
Parent bin: RNA processing > ribonuclease activities > RNA-dependent RNase P complex
